One subsystem of EMBL GEMs Halolactibacillus miurensis DSM 17074, a genome-scale metabolic model of Halolactibacillus miurensis DSM 17074: 78 reactions and 78 genes.
The model file names no subsystems; reactions are grouped by the subsystem or pathway that their identifiers have in BiGG, VMH, KEGG or MetaCyc, so a group may be only a fragment of its pathway.

- 5-Dehydro-D-gluconate + H+ + Nicotinamide adenine dinucleotide phosphate - reduced <-> D-Gluconate + Nicotinamide adenine dinucleotide phosphate in the cytosol. 5-dehydro-D-gluconate reductase (EC 1.1.1.69), encoded by WP_062320713.1 or WP_062322914.1.
- ATP + D-Gluconate -> 6-Phospho-D-gluconate + ADP + H+ in the cytosol. Gluconokinase (EC 2.7.1.12), encoded by WP_082394403.1.
- D-Ribulose 5-phosphate <-> D-Arabinose 5-phosphate in the cytosol. Arabinose-5-phosphate isomerase (EC 5.3.1.13), no gene assigned.
- Arbutin 6-phosphate + H2O -> D-Glucose 6-phosphate + Hydroquinone in the cytosol. Arbutin 6-phosphate glucohydrolase (EC 3.2.1.86), encoded by WP_089852924.1 or WP_089854829.1 or WP_089855040.1.
- D-Glucose 1-phosphate <-> D-Glucose 6-phosphate in the cytosol. Phosphoglucomutase (EC 5.4.2.5), encoded by WP_062323137.1.
- N-Acetylneuraminate -> N-Acetyl-D-mannosamine + Pyruvate in the cytosol. N-Acetylneuraminate lyase (EC 4.1.3.3), no gene assigned.
- N-Acetyl-D-mannosamine + ATP -> N-Acetyl-D-mannosamine 6-phosphate + ADP + H+ in the cytosol. N-acetyl-D-mannosamine kinase (EC 2.7.1.60), encoded by WP_062322367.1.
- N-Acetyl-D-mannosamine 6-phosphate <-> N-Acetyl-D-glucosamine 6-phosphate in the cytosol. N-acetylmannosamine 6-phosphate epimerase (EC 5.1.3.9), encoded by WP_062320484.1.
- N-Acetyl-D-glucosamine 6-phosphate + H2O -> Acetate + D-Glucosamine 6-phosphate in the cytosol. N-acetylglucosamine-6-phosphate deacetylase (EC 3.5.1.25), encoded by WP_089852934.1.
- D-Glucosamine 6-phosphate + H2O -> D-Fructose 6-phosphate + Ammonium in the cytosol. Glucosamine-6-phosphate deaminase (EC 3.5.99.6), encoded by WP_062320123.1 or WP_089852721.1 or WP_089852935.1.
- D-Fructose 6-phosphate + H2O -> D-Fructose + Phosphate in the cytosol. D-fructose 6-phosphate phosphatase, encoded by WP_089854479.1.
- ATP + D-Fructose -> ADP + D-Fructose 6-phosphate + H+ in the cytosol. Hexokinase (D-fructose:ATP) (EC 2.7.1.4), encoded by WP_062320853.1 or WP_062321285.1 or WP_089855460.1.
- D-Mannitol 1-phosphate + Nicotinamide adenine dinucleotide <-> D-Fructose 6-phosphate + H+ + Nicotinamide adenine dinucleotide - reduced in the cytosol. Mannitol-1-phosphate 5-dehydrogenase (EC 1.1.1.17), encoded by WP_089852884.1 or WP_089854842.1.
- D-Mannose 6-phosphate <-> D-Fructose 6-phosphate in the cytosol. Mannose-6-phosphate isomerase (EC 5.3.1.8), encoded by WP_089852762.1 or WP_089854671.1.
- D-Glucose <-> D-Fructose in the cytosol. Xylose isomerase (EC 5.3.1.5), encoded by WP_062320715.1.
- Adenosine + H2O -> Adenine + D-Ribose in the cytosol. Adenosine hydrolase (EC 3.2.2.8), encoded by WP_089852862.1.
- ATP + D-Ribose -> ADP + H+ + Alpha-D-Ribose 5-phosphate in the cytosol. Ribokinase (EC 2.7.1.15), encoded by WP_082394410.1.
- Alpha-D-Ribose 1-phosphate <-> Alpha-D-Ribose 5-phosphate in the cytosol. Phosphopentomutase (EC 5.4.2, 5.4.2.2, 5.4.2.7), encoded by WP_062323771.1.
- H2O + Alpha-D-Ribose 5-phosphate -> Phosphate + D-Ribose in the cytosol. Ribose 5-phosphate phosphatase, encoded by WP_089854479.1.
- Allantoate + 2 H+ + 2 H2O -> CO2 + 2 Ammonium + (-)-Ureidoglycolate in the cytosol. Allantoate amidohydrolase (EC 3.5.3.9), encoded by WP_062323656.1.
- D Arabinose <-> D-Ribulose in the cytosol. L-fucose isomerase (EC 5.3.1.3), encoded by WP_062320028.1.
- L-Arabinose <-> L-Ribulose in the cytosol. L-arabinose isomerase (EC 5.3.1.4), encoded by WP_089852941.1.
- ATP + L-Ribulose -> ADP + H+ + L-Ribulose 5-phosphate in the cytosol. L-ribulokinase (L-ribulose) (EC 2.7.1.16), encoded by WP_089855253.1.
- L-Ribulose 5-phosphate <-> D-Xylulose 5-phosphate in the cytosol. L-ribulose-phosphate 4-epimerase (EC 5.1.3.4), encoded by WP_062320535.1.
- L-Arginine + H2O -> L-Citrulline + Ammonium in the cytosol. Arginine deiminase (EC 3.5.3.6), encoded by WP_062321112.1.
- H2O + 6pgg c -> D-Glucose 6-phosphate + D-Glucose in the cytosol. 6-phospho-beta-glucosidase, encoded by WP_089852924.1 or WP_089855040.1.
- H2O + Cyclic diguanosine monophosphate -> H+ + 5-Phosphoguanylyl(3->5)guanosine in the cytosol. 3,5-cyclic-nucleotide phosphodiesterase, encoded by WP_062320095.1 or WP_062320236.1 or WP_062321081.1 or WP_062321935.1 or WP_062322778.1 or WP_089853663.1 or WP_089854523.1 or WP_089854735.1 or WP_089855419.1.
- Cytidine + H2O -> Cytosine + D-Ribose in the cytosol. Cytidine hydrolase (EC 3.2.2.8), encoded by WP_089852862.1.
- ATP + Deoxyribose -> 2-Deoxy-D-ribose 5-phosphate + ADP + H+ in the cytosol. Deoxyribokinase (EC 2.7.1.15), encoded by WP_082394410.1.
- 2-Deoxy-D-ribose 5-phosphate -> Acetaldehyde + Glyceraldehyde 3-phosphate in the cytosol. Deoxyribose-phosphate aldolase (EC 4.1.2.4), encoded by WP_089855697.1.
- Acetaldehyde + H2O + Nicotinamide adenine dinucleotide -> Acetate + 2 H+ + Nicotinamide adenine dinucleotide - reduced in the cytosol. Aldehyde dehydrogenase (acetaldehyde, NAD) (EC 1.2.1.5), encoded by WP_089854539.1.
- D-Tagatose 1,6-biphosphate <-> Dihydroxyacetone phosphate + Glyceraldehyde 3-phosphate in the cytosol. Tagatose-bisphosphate aldolase (EC 4.1.2.40), no gene assigned.
- 2-Deoxy-D-ribose 1-phosphate <-> 2-Deoxy-D-ribose 5-phosphate in the cytosol. Phosphopentomutase 2 (deoxyribose) (EC 5.4.2.7), encoded by WP_062323771.1.
- H2O + Sucrose 6-phosphate -> D-Fructose + D-Glucose 6-phosphate in the cytosol. Beta-fructofuranosidase (EC 3.2.1.26), encoded by WP_089853634.1.
- ATP + D-Fructose 1-phosphate -> ADP + D-Fructose 1,6-bisphosphate + H+ in the cytosol. Fructose-1-phosphate kinase (EC 2.7.1.56), encoded by WP_062323635.1.
- H2O + Melibiose -> D-Galactose + D-Glucose in the cytosol. A-galactosidase (melibiose) (EC 3.2.1.22), encoded by WP_062322412.1 or WP_089853755.1 or WP_089855524.1.
- ATP + D-Galactose <-> ADP + Alpha-D-Galactose 1-phosphate + H+ in the cytosol. Galactokinase (EC 2.7.1.6), encoded by WP_062320581.1.
- Alpha-D-Galactose 1-phosphate + UDPglucose <-> D-Glucose 1-phosphate + UDPgalactose in the cytosol. UDPglucose--hexose-1-phosphate uridylyltransferase (EC 2.7.7.12), no gene assigned.
- UDPglucose <-> UDPgalactose in the cytosol. UDPglucose 4-epimerase (EC 5.1.3.2), encoded by WP_062322002.1 or WP_089852926.1.
- Galactitol 1-phosphate + Nicotinamide adenine dinucleotide <-> H+ + Nicotinamide adenine dinucleotide - reduced + D-Tagatose 6-phosphate in the cytosol. Galactitol-1-phosphate dehydrogenase (EC 1.1.1.251, 1.1.1.), no gene assigned.
- ATP + D-Tagatose 6-phosphate -> ADP + H+ + D-Tagatose 1,6-biphosphate in the cytosol. Phosphofructokinase (EC 2.7.1.56), encoded by WP_062319470.1 or WP_062320972.1 or WP_089853727.1.
- D-Glucuronate <-> D-Fructuronate in the cytosol. Glucuronate isomerase (D-glucuronate) (EC 5.3.1.12), encoded by WP_062322916.1.
- D-Mannonate + Nicotinamide adenine dinucleotide <-> D-Fructuronate + H+ + Nicotinamide adenine dinucleotide - reduced in the cytosol. Mannonate oxidoreductase (EC 1.1.1.57), no gene assigned.
- D-Galacturonate <-> D-Tagaturonate in the cytosol. Glucuronate isomerase (D-galacturonate) (EC 5.3.1.12), encoded by WP_062322916.1.
- Myo-Inositol + Nicotinamide adenine dinucleotide phosphate <-> H+ + Nicotinamide adenine dinucleotide phosphate - reduced + 2-Inosose in the cytosol. Ketoinositol reductase, encoded by WP_062321384.1.
- H2O + Lactose -> D-Galactose + D-Glucose in the cytosol. B-galactosidase (EC 3.2.1.23), encoded by WP_062322760.1 or WP_089852900.1 or WP_089853650.1 or WP_089855256.1.
- H2O + Lactose -> D-Galactose + D-Glucose in the periplasm. B-galactosidase (EC 3.2.1.23), encoded by WP_089852900.1.
- H+ + L-Lactaldehyde + Nicotinamide adenine dinucleotide - reduced <-> (S)-Propane-1,2-diol + Nicotinamide adenine dinucleotide in the cytosol. Lacaldehyde reductase (S-propane-1,2-diol forming) (EC 1.1.1.77), encoded by WP_089854539.1.
- H2O + 2(alpha-D-Mannosyl-6-phosphate)-D-glycerate -> (R)-Glycerate + D-Mannose 6-phosphate in the cytosol. 2-O-alpha-mannosyl-6-phosphate-D-glycerate hydrolase (EC 3.2.1.170), encoded by WP_089854172.1.
- H2O + D-Mannose 6-phosphate -> D-Mannose + Phosphate in the cytosol. Mannose 6-phosphate phosphatase, encoded by WP_062321072.1 or WP_089854479.1.
- ATP + D-Mannose -> ADP + H+ + D-Mannose 6-phosphate in the cytosol. Hexokinase (D-mannose:ATP) (EC 2.7.1.7), no gene assigned.
- D-Mannose 1-phosphate <-> D-Mannose 6-phosphate in the cytosol. Phosphomannomutase (EC 5.4.2.8), encoded by WP_089853647.1 or WP_089854671.1.
- H2O + Maltoheptaose -> D-Glucose + Maltohexaose in the cytosol. Maltodextrin glucosidase (maltoheptaose) (EC 3.2.1.20), encoded by WP_062319713.1 or WP_062322185.1 or WP_062322412.1.
- H2O + Maltohexaose -> D-Glucose + Maltopentaose in the cytosol. Maltodextrin glucosidase (maltohexaose) (EC 3.2.1.20), encoded by WP_062319713.1 or WP_062322185.1 or WP_062322412.1.
- H2O + Maltopentaose -> D-Glucose + Maltotetraose in the cytosol. Maltodextrin glucosidase (maltopentaose) (EC 3.2.1.74), encoded by WP_062319713.1 or WP_062322185.1 or WP_062322412.1.
- H2O + Maltotetraose -> D-Glucose + Maltotriose in the cytosol. Maltodextrin glucosidase (maltotetraose), encoded by WP_062319713.1 or WP_062322185.1 or WP_062322412.1.
- H2O + Maltotriose -> D-Glucose + Maltose in the cytosol. Maltodextrin glucosidase (maltotriose) (EC 3.2.1.20), encoded by WP_062319713.1 or WP_062322185.1 or WP_062322412.1.
- Trehalose <-> Maltose in the cytosol. Maltose trehalose isomerase (EC 5.4.99.16), encoded by WP_089855441.1.
- Succinyl-CoA -> (R)-Methylmalonyl-CoA in the cytosol. Methylmalonyl-CoA mutase (EC 5.4.99.2), no gene assigned.
- (R)-Methylmalonyl-CoA <-> (S)-Methylmalonyl-CoA in the cytosol. Methylmalonyl-CoA epimerase (EC 5.1.99.1), encoded by WP_062323239.1.
- D-Mannonate -> 2-Dehydro-3-deoxy-D-gluconate + H2O in the cytosol. D-mannonate hydrolyase (EC 4.2.1.8), encoded by WP_089852891.1 or WP_089854516.1.
- 2-Dehydro-3-deoxy-D-gluconate + ATP -> 2-Dehydro-3-deoxy-D-gluconate 6-phosphate + ADP + H+ in the cytosol. 2-dehydro-3-deoxygluconokinase (EC 2.7.1.45), encoded by WP_062320621.1.
- 2-Phosphoglycolate + H2O -> Glycolate + Phosphate in the cytosol. Phosphoglycolate phosphatase (EC 3.1.3.18), encoded by WP_062320246.1 or WP_062322362.1.
- H2O + Propanal + Ferredoxin (oxidized form 4:2) -> 3 H+ + Propionate (n-C3:0) + Ferredoxin (reduced form 4:2) in the cytosol. Propanal:ferredoxin oxidoreductase, no gene assigned.
- 4-Methyl-2-oxopentanoate + Coenzyme A + Ferredoxin (oxidized form 4:2) <-> CO2 + H+ + Isovaleryl-CoA + Ferredoxin (reduced form 4:2) in the cytosol. 4-methyl-2-oxopentaoate dehydrogenase (ferredoxin), no gene assigned.
- 3-Methyl-2-oxobutanoate + Coenzyme A + Ferredoxin (oxidized form 4:2) <-> CO2 + H+ + Isobutyryl-CoA + Ferredoxin (reduced form 4:2) in the cytosol. 3-methyl-2-oxobutanoate dehydrogenase (ferredoxin), no gene assigned.
- ADP + Propanoyl phosphate <-> ATP + Propionate (n-C3:0) in the cytosol. Propionate kinase (EC 2.7.2.15), encoded by WP_062320998.1.
- Phosphate + Propanoyl-CoA -> Coenzyme A + Propanoyl phosphate in the cytosol. Phosphate acetyltransferase (EC 2.3.1.8), encoded by WP_089852895.1.
- H2O + Sucrose -> D-Fructose + D-Glucose in the cytosol. Sucrose hydrolyzing enzyme (EC 3.2.1.48), encoded by WP_062322185.1 or WP_089853634.1.
- H2O + Alpha,alpha'-Trehalose 6-phosphate -> D-Glucose 6-phosphate + D-Glucose in the cytosol. Trehalose-6-phosphate hydrolase (EC 3.2.1.93), encoded by WP_062322185.1 or WP_089855380.1.
- H2O + Uridine -> D-Ribose + Uracil in the cytosol. Uridine hydrolase (EC 3.2.2.3), encoded by WP_089852862.1.
- D-Xylose <-> D-Xylulose in the cytosol. Xylose isomerase (EC 5.3.1.5), encoded by WP_062320715.1.
- ATP + D-Xylulose -> ADP + H+ + D-Xylulose 5-phosphate in the cytosol. Xylulokinase (EC 2.7.1.17), encoded by WP_089854520.1.
- ATP + L-Xylulose -> ADP + H+ + L-Xylulose 5-phosphate in the cytosol. L-xylulokinase (EC 2.7.1.53), no gene assigned.
- L-Xylulose 5-phosphate -> L-Ribulose 5-phosphate in the cytosol. L-xylulose 5-phosphate 3-epimerase (EC 5.1.3.22), encoded by WP_062320535.1.
- Glycerol 3-phosphate + H2O -> Glycerol + Phosphate in the cytosol. Glycerol-3-phosphatase (EC 3.1.3.21), encoded by WP_089854479.1.
- Glycerol + Nicotinamide adenine dinucleotide -> Dihydroxyacetone + H+ + Nicotinamide adenine dinucleotide - reduced in the cytosol. Glycerol dehydrogenase (EC 1.1.1.6), encoded by WP_062319642.1 or WP_089853775.1.
- ATP + Glycerol -> ADP + Glycerol 3-phosphate + H+ in the cytosol. Glycerol kinase (EC 2.7.1.30), encoded by WP_089854629.1.

Subsystem: Alternate Carbon Metabolism